Glycine, serine and threonine metabolism - Alteromonas australica H 17
KEGG pathway aal00260
Organism: Alteromonas australica H 17 (Prokaryotes > Bacteria > other Gammaproteobacteria > Alteromonas)
The steps and any description are KEGG's general ones. This genome's genes are matched to them by orthology.
Class: Metabolism > Amino acid metabolism

Serine is derived from 3-phospho-D-glycerate, an intermediate of glycolysis, and glycine is derived from serine. Threonine is an essential amino acid, which animals cannot synthesize. In bacteria and plants, threonine is derived from aspartate.

Threonine biosynthesis, aspartate => homoserine => threonine (module M00018, complete in this genome)
Step 1: L-Aspartate => 4-Phospho-L-aspartate. ATP + L-Aspartate <=> ADP + 4-Phospho-L-aspartate (R00480, EC 2.7.2.4). Catalysed by aspartate kinase: EP13_03615; bifunctional aspartokinase / homoserine dehydrogenase 1: thrA (EP13_14760).
Step 2: 4-Phospho-L-aspartate => L-Aspartate 4-semialdehyde. L-Aspartate 4-semialdehyde + Orthophosphate + NADP+ <=> 4-Phospho-L-aspartate + NADPH + H+ (R02291, EC 1.2.1.11). Catalysed by aspartate-semialdehyde dehydrogenase: EP13_06860, EP13_11985.
Step 3: L-Aspartate 4-semialdehyde <=> L-Homoserine. L-Homoserine + NAD+ <=> L-Aspartate 4-semialdehyde + NADH + H+ (R01773, EC 1.1.1.3). Catalysed by bifunctional aspartokinase / homoserine dehydrogenase 1: thrA. Alternatively: L-Homoserine + NADP+ <=> L-Aspartate 4-semialdehyde + NADPH + H+ (R01775, EC 1.1.1.3). Catalysed by bifunctional aspartokinase / homoserine dehydrogenase 1: thrA.
Step 4: L-Homoserine => O-Phospho-L-homoserine. ATP + L-Homoserine <=> ADP + O-Phospho-L-homoserine (R01771, EC 2.7.1.39). Catalysed by homoserine kinase: EP13_14755.
Step 5: O-Phospho-L-homoserine => L-Threonine. O-Phospho-L-homoserine + H2O <=> L-Threonine + Orthophosphate (R01466, EC 4.2.3.1). Catalysed by threonine synthase: EP13_14750.

Serine biosynthesis, glycerate-3P => serine (module M00020, complete in this genome)
Step 1: 3-Phospho-D-glycerate <=> 3-Phosphonooxypyruvate. 3-Phospho-D-glycerate + NAD+ <=> 3-Phosphonooxypyruvate + NADH + H+ (R01513, EC 1.1.1.95). Catalysed by D-3-phosphoglycerate dehydrogenase / 2-oxoglutarate reductase: EP13_14120.
Step 2: 3-Phosphonooxypyruvate <=> O-Phospho-L-serine. O-Phospho-L-serine + 2-Oxoglutarate <=> 3-Phosphonooxypyruvate + L-Glutamate (R04173, EC 2.6.1.52). Catalysed by phosphoserine aminotransferase: EP13_10535.
Step 3: O-Phospho-L-serine => L-Serine. O-Phospho-L-serine + H2O <=> L-Serine + Orthophosphate (R00582, EC 3.1.3.3). Catalysed by phosphoserine phosphatase: EP13_12600.

Glycine cleavage system (module M00621, complete in this genome)
Step 1: Glycine + Lipoylprotein <=> [Protein]-S8-aminomethyldihydrolipoyllysine + CO2 (R03425, EC 1.4.4.2). Catalysed by glycine cleavage system P protein (glycine dehydrogenase): EP13_14010.
Step 2: [Protein]-S8-aminomethyldihydrolipoyllysine + Tetrahydrofolate <=> Dihydrolipoylprotein + 5,10-Methylenetetrahydrofolate + Ammonia (R04125, EC 2.1.2.10). Catalysed by glycine cleavage system T protein (aminomethyltransferase): gcvT (EP13_14020).
Step 3: Dihydrolipoylprotein => Lipoylprotein. Dihydrolipoylprotein + NAD+ <=> Lipoylprotein + NADH + H+ (R03815, EC 1.8.1.4). Catalysed by dihydrolipoyl dehydrogenase: EP13_14295.
Step 4: From the substrate of step 2: Glycine + Tetrahydrofolate => Ammonia + 5,10-Methylenetetrahydrofolate. Glycine + Tetrahydrofolate + NAD+ <=> 5,10-Methylenetetrahydrofolate + Ammonia + CO2 + NADH + H+ (R01221, EC 1.4.1.27). Catalysed by glycine cleavage system P protein (glycine dehydrogenase): EP13_14010; dihydrolipoyl dehydrogenase: EP13_14295; glycine cleavage system T protein (aminomethyltransferase): gcvT; glycine cleavage system H protein: EP13_14015.

Further reactions
  Glycine <=> L-Serine. 5,10-Methylenetetrahydrofolate + Glycine + H2O <=> Tetrahydrofolate + L-Serine (R00945, EC 2.1.2.1). Catalysed by glycine hydroxymethyltransferase: glyA (EP13_12570).
  L-Serine => Pyruvate. L-Serine <=> Pyruvate + Ammonia (R00220, EC 4.3.1.17, 4.3.1.19). Catalysed by L-serine dehydratase: EP13_09895; threonine dehydratase: EP13_16155, EP13_18880.
  Glycine => Glyoxylate. Glycine + H2O + Oxygen <=> Glyoxylate + Ammonia + Hydrogen peroxide (R00366, EC 1.4.3.3). Catalysed by D-amino-acid oxidase: EP13_01730.
  Glycine <=> L-2-Amino-3-oxobutanoic acid. Acetyl-CoA + Glycine <=> CoA + L-2-Amino-3-oxobutanoic acid (R00371, EC 2.3.1.29). Catalysed by glycine C-acetyltransferase: EP13_00330.
  Glycine <=> Glyoxylate. Glycine + 2-Oxoglutarate <=> Glyoxylate + L-Glutamate (R00372, EC 2.6.1.44). Catalysed by alanine-glyoxylate transaminase / serine-glyoxylate transaminase / serine-pyruvate transaminase: EP13_09970.
  L-Threonine => 2-Oxobutanoate. L-Threonine <=> 2-Oxobutanoate + Ammonia (R00996, EC 4.3.1.19). Catalysed by threonine dehydratase: EP13_16155, EP13_18880.
  L-Threonine => L-2-Amino-3-oxobutanoic acid. L-Threonine + NAD+ <=> L-2-Amino-3-oxobutanoic acid + NADH + H+ (R01465, EC 1.1.1.103). Catalysed by threonine 3-dehydrogenase: tdh (EP13_00335).
  L-Serine <=> Hydroxypyruvate. L-Serine + Pyruvate <=> Hydroxypyruvate + L-Alanine (R00585, EC 2.6.1.51). Catalysed by alanine-glyoxylate transaminase / serine-glyoxylate transaminase / serine-pyruvate transaminase: EP13_09970.
  L-Serine <=> Glycine. L-Serine + Glyoxylate <=> Hydroxypyruvate + Glycine (R00588, EC 2.6.1.45). Catalysed by alanine-glyoxylate transaminase / serine-glyoxylate transaminase / serine-pyruvate transaminase: EP13_09970.
  L-Serine <=> D-Serine (R00589, EC 5.1.1.10). Catalysed by amino-acid racemase: EP13_18780.
  L-Serine => Phosphatidylserine. CDP-diacylglycerol + L-Serine <=> CMP + Phosphatidylserine (R01800, EC 2.7.8.8). Catalysed by CDP-diacylglycerol---serine O-phosphatidyltransferase: EP13_12425.
  L-Serine => L-Tryptophan. L-Serine + Indoleglycerol phosphate <=> L-Tryptophan + D-Glyceraldehyde 3-phosphate + H2O (R02722, EC 4.2.1.20). Catalysed by tryptophan synthase alpha chain: EP13_07260; tryptophan synthase beta chain: EP13_07265.
  D-Glycerate <=> Hydroxypyruvate. D-Glycerate + NAD+ <=> Hydroxypyruvate + NADH + H+ (R01388, EC 1.1.1.29). Catalysed by glycerate dehydrogenase: EP13_18945.
  D-Glycerate => 3-Phospho-D-glycerate. ATP + D-Glycerate <=> ADP + 3-Phospho-D-glycerate (R01514, EC 2.7.1.31). Catalysed by D-glycerate 3-kinase: EP13_10730.
  2-Phospho-D-glycerate <=> 3-Phospho-D-glycerate (R01518, EC 5.4.2.11). Catalysed by 2,3-bisphosphoglycerate-dependent phosphoglycerate mutase: gpmA (EP13_01915).

Modules complete in this genome
  Serine biosynthesis, glycerate-3P => serine (M00020)
  Threonine biosynthesis, aspartate => homoserine => threonine (M00018)
  Glycine cleavage system (M00621)
